Cobalamine/B12 biosynthesis in Pyrococcus furiosus DSM 3638

Genome GCF_000007305.1 (Euryarchaeota); 7 of 24 orthologous groups present.

- BtuR, ATP:corrinoid adenosyltransferase (COG2109; EC 2.5.1.17): PF_RS10305 (WP_011013182.1, 175 aa)
- CobQ, Cobyric acid synthase (COG1492; EC 6.3.5.10): PF_RS01530 (WP_011011416.1, 483 aa)
- CbiB, Cobalamin biosynthesis protein CobD/CbiB (COG1270; EC 6.3.1.10): PF_RS01500 (WP_011011410.1, 285 aa)
- CobY, GTP:adenosylcobinamide-phosphate guanylyltransferase (COG2266; EC 2.7.7.62): PF_RS01525 (WP_011011415.1, 183 aa)
- CobS, Cobalamin synthase CobS (adenosylcobinamide-GDP ribazoletransferase) (COG0368; EC 2.7.8.26): PF_RS01520 (WP_011011414.1, 228 aa)
- CobT, NaMN:DMB phosphoribosyltransferase (COG2038; EC 2.4.2.21): PF_RS01540 (WP_011011418.1, 331 aa)
- CbiZ, Adenosylcobinamide hydrolase (COG1865; EC 3.5.1.90): PF_RS01550 (WP_011011420.1, 193 aa)
Not found in this genome: CysG (COG0007), CobF (COG2243), CobJ (COG1010), CobM (COG2875), CobK (COG2099), CobL (COG2241), CobL (COG2242), CobH (COG2082), CobB (COG1797), CobN (COG1429), CobT2 (COG4547), PduO (COG2096), CobU (COG2087), CbiK (COG4822), SirB (COG2138), CbiG (COG2073), CbiD (COG1903)
